Organism: Homo sapiens

Components:
1. ACTA2 (Actin, aortic smooth muscle, UniProt P62736)
2. LRRC20 (Leucine-rich repeat-containing protein 20, UniProt Q8TCA0)

hu.MAP: huMAP3_00100.1
Evidence: machine learning method evidence used in automatic assertion (ECO:0008004)

Complex: Predicted complex ACTA2-LRRC20
Complex Portal accession: CPX-13395